Ether lipid biosynthesis in Eudyptes sclateri

Class: Glycerolipid metabolism. Proteins placed by automatic annotation (unreviewed entries).

Member: alkylglycerone-phosphate synthase (EC 2.5.1.26). Genes: AGPS_1 (FQV14_0006251, A0A8J4J5Y4), Agps (FQV14_0006249, A0A8J4N3T6), AGPS_0 (FQV14_0006250, A0A8J4N3W0)
  a long chain fatty alcohol + a 1-acylglycerone 3-phosphate = a 1-O-alkylglycerone 3-phosphate + a long-chain fatty acid + H(+) [RHEA:36171]
